A KEGG organism pathway
Organism: Quercus suber (cork oak) (Eukaryotes > Plants > Eudicots > Beech family)
Derived from the reference map by orthology, which does not show that the pathway is active here.

Reaction sequence 1
Step 1: L-Leucine <=> 4-Methyl-2-oxopentanoate. L-Leucine + 2-Oxoglutarate <=> 4-Methyl-2-oxopentanoate + L-Glutamate (R01090, EC 2.6.1.42). Catalysed by branched-chain amino acid aminotransferase: 111996702, 111996732, 112016125, 111990233, 111990237.
Step 2: 4-Methyl-2-oxopentanoate + Enzyme N6-(lipoyl)lysine => [Dihydrolipoyllysine-residue (2-methylpropanoyl)transferase] S-(3-methylbutanoyl)dihydrolipoyllysine. 4-Methyl-2-oxopentanoate + Thiamin diphosphate <=> 3-Methyl-1-hydroxybutyl-ThPP + CO2 (R07601, EC 1.2.4.4). Catalysed by 2-oxoisovalerate dehydrogenase E1 component subunit alpha: 111984992, 112009011, 112009033, 111995076; 2-oxoisovalerate dehydrogenase E1 component subunit beta: 112038670. Then: 3-Methyl-1-hydroxybutyl-ThPP + Enzyme N6-(lipoyl)lysine <=> [Dihydrolipoyllysine-residue (2-methylpropanoyl)transferase] S-(3-methylbutanoyl)dihydrolipoyllysine + Thiamin diphosphate (R07602, EC 1.2.4.4). Catalysed by 2-oxoisovalerate dehydrogenase E1 component subunit alpha: 111984992, 112009011, 112009033, 111995076; 2-oxoisovalerate dehydrogenase E1 component subunit beta: 112038670.
Step 3: [Dihydrolipoyllysine-residue (2-methylpropanoyl)transferase] S-(3-methylbutanoyl)dihydrolipoyllysine => 3-Methylbutanoyl-CoA + Enzyme N6-(dihydrolipoyl)lysine. 3-Methylbutanoyl-CoA + Enzyme N6-(dihydrolipoyl)lysine <=> CoA + [Dihydrolipoyllysine-residue (2-methylpropanoyl)transferase] S-(3-methylbutanoyl)dihydrolipoyllysine (R04097, EC 2.3.1.168). Catalysed by 2-oxoisovalerate dehydrogenase E2 component (dihydrolipoyl transacylase): 112028232.
Step 4: Enzyme N6-(dihydrolipoyl)lysine => Enzyme N6-(lipoyl)lysine. Enzyme N6-(dihydrolipoyl)lysine + NAD+ <=> Enzyme N6-(lipoyl)lysine + NADH + H+ (R07618, EC 1.8.1.4). Catalysed by dihydrolipoyl dehydrogenase: 112007313, 112022356, 112024387.
Step 5: From the product of step 3: 3-Methylbutanoyl-CoA => 3-Methylcrotonyl-CoA. 3-Methylbutanoyl-CoA + FAD <=> 3-Methylcrotonyl-CoA + FADH2 (R04095, EC 1.3.8.4, 1.3.8.7). Catalysed by acyl-CoA dehydrogenase: 112028226; isovaleryl-CoA dehydrogenase: 112032973.
Step 6: 3-Methylcrotonyl-CoA => 3-Methylglutaconyl-CoA. ATP + 3-Methylcrotonyl-CoA + HCO3- <=> ADP + Orthophosphate + 3-Methylglutaconyl-CoA (R04138, EC 6.4.1.4). Catalysed by 3-methylcrotonyl-CoA carboxylase alpha subunit: 112039321; 3-methylcrotonyl-CoA carboxylase beta subunit: 112024395.
Step 7: 3-Methylglutaconyl-CoA <=> (S)-3-Hydroxy-3-methylglutaryl-CoA. (S)-3-Hydroxy-3-methylglutaryl-CoA <=> 3-Methylglutaconyl-CoA + H2O (R02085, EC 4.2.1.18). Catalysed by methylglutaconyl-CoA hydratase: 112036208.
Step 8: (S)-3-Hydroxy-3-methylglutaryl-CoA => Acetoacetate. (S)-3-Hydroxy-3-methylglutaryl-CoA <=> Acetyl-CoA + Acetoacetate (R01360, EC 4.1.3.4). Catalysed by hydroxymethylglutaryl-CoA lyase: 112012881, 112001030, 112035800.

Further reactions
* 3-Methyl-2-oxobutanoic acid + Thiamin diphosphate => 2-Methyl-1-hydroxypropyl-ThPP. 3-Methyl-2-oxobutanoic acid + Thiamin diphosphate <=> 2-Methyl-1-hydroxypropyl-ThPP + CO2 (R07599, EC 1.2.4.4). Catalysed by 2-oxoisovalerate dehydrogenase E1 component subunit alpha: 111984992, 112009011, 112009033, 111995076; 2-oxoisovalerate dehydrogenase E1 component subunit beta: 112038670.
* 2-Methyl-1-hydroxypropyl-ThPP + Enzyme N6-(lipoyl)lysine <=> [Dihydrolipoyllysine-residue (2-methylpropanoyl)transferase] S-(2-methylpropanoyl)dihydrolipoyllysine + Thiamin diphosphate (R07600, EC 1.2.4.4). Catalysed by 2-oxoisovalerate dehydrogenase E1 component subunit alpha: 111984992, 112009011, 112009033, 111995076; 2-oxoisovalerate dehydrogenase E1 component subunit beta: 112038670.
* (S)-3-Methyl-2-oxopentanoic acid + Thiamin diphosphate => 2-Methyl-1-hydroxybutyl-ThPP. (S)-3-Methyl-2-oxopentanoic acid + Thiamin diphosphate <=> 2-Methyl-1-hydroxybutyl-ThPP + CO2 (R07603, EC 1.2.4.4). Catalysed by 2-oxoisovalerate dehydrogenase E1 component subunit alpha: 111984992, 112009011, 112009033, 111995076; 2-oxoisovalerate dehydrogenase E1 component subunit beta: 112038670.
* Enzyme N6-(lipoyl)lysine + 2-Methyl-1-hydroxybutyl-ThPP => [Dihydrolipoyllysine-residue (2-methylpropanoyl)transferase] S-(2-methylbutanoyl)dihydrolipoyllysine + Thiamin diphosphate. 2-Methyl-1-hydroxybutyl-ThPP + Enzyme N6-(lipoyl)lysine <=> [Dihydrolipoyllysine-residue (2-methylpropanoyl)transferase] S-(2-methylbutanoyl)dihydrolipoyllysine + Thiamin diphosphate (R07604, EC 1.2.4.4). Catalysed by 2-oxoisovalerate dehydrogenase E1 component subunit alpha: 111984992, 112009011, 112009033, 111995076; 2-oxoisovalerate dehydrogenase E1 component subunit beta: 112038670.
* [Dihydrolipoyllysine-residue (2-methylpropanoyl)transferase] S-(2-methylbutanoyl)dihydrolipoyllysine => (S)-2-Methylbutanoyl-CoA + Enzyme N6-(dihydrolipoyl)lysine. (S)-2-Methylbutanoyl-CoA + Enzyme N6-(dihydrolipoyl)lysine <=> CoA + [Dihydrolipoyllysine-residue (2-methylpropanoyl)transferase] S-(2-methylbutanoyl)dihydrolipoyllysine (R03174, EC 2.3.1.168). Catalysed by 2-oxoisovalerate dehydrogenase E2 component (dihydrolipoyl transacylase): 112028232.
* (S)-2-Methylbutanoyl-CoA => 2-Methylbut-2-enoyl-CoA. (S)-2-Methylbutanoyl-CoA + Acceptor <=> 2-Methylbut-2-enoyl-CoA + Reduced acceptor (R03172, EC 1.3.8.7). Catalysed by acyl-CoA dehydrogenase: 112028226.
* 2-Methylbut-2-enoyl-CoA => (2S,3S)-3-Hydroxy-2-methylbutanoyl-CoA. (2S,3S)-3-Hydroxy-2-methylbutanoyl-CoA <=> 2-Methylbut-2-enoyl-CoA + H2O (R04204, EC 4.2.1.17). Catalysed by enoyl-CoA hydratase: 112002213.
* 2-Methylacetoacetyl-CoA => Propanoyl-CoA + Acetyl-CoA. Propanoyl-CoA + Acetyl-CoA <=> CoA + 2-Methylacetoacetyl-CoA (R00927, EC 2.3.1.16). Catalysed by acetyl-CoA acyltransferase 1: 112019568, 112025734, 112034395.
* Acetyl-CoA <=> Acetoacetyl-CoA. 2 Acetyl-CoA <=> CoA + Acetoacetyl-CoA (R00238, EC 2.3.1.16, 2.3.1.9). Catalysed by acetyl-CoA C-acetyltransferase: 112015380, 111992289; acetyl-CoA acyltransferase 1: 112019568, 112025734, 112034395.
* Acetyl-CoA + Acetoacetyl-CoA => (S)-3-Hydroxy-3-methylglutaryl-CoA. (S)-3-Hydroxy-3-methylglutaryl-CoA + CoA <=> Acetyl-CoA + H2O + Acetoacetyl-CoA (R01978, EC 2.3.3.10). Catalysed by hydroxymethylglutaryl-CoA synthase: 112017492, 112003815.
* [Dihydrolipoyllysine-residue (2-methylpropanoyl)transferase] S-(2-methylpropanoyl)dihydrolipoyllysine => 2-Methylpropanoyl-CoA + Enzyme N6-(dihydrolipoyl)lysine. 2-Methylpropanoyl-CoA + Enzyme N6-(dihydrolipoyl)lysine <=> CoA + [Dihydrolipoyllysine-residue (2-methylpropanoyl)transferase] S-(2-methylpropanoyl)dihydrolipoyllysine (R02662, EC 2.3.1.168). Catalysed by 2-oxoisovalerate dehydrogenase E2 component (dihydrolipoyl transacylase): 112028232.
* 2-Methylpropanoyl-CoA => 2-Methylprop-2-enoyl-CoA. 2-Methylpropanoyl-CoA + Acceptor <=> 2-Methylprop-2-enoyl-CoA + Reduced acceptor (R02661, EC 1.3.8.7). Catalysed by acyl-CoA dehydrogenase: 112028226.
* 2-Methylprop-2-enoyl-CoA => (S)-3-Hydroxyisobutyryl-CoA. 2-Methylprop-2-enoyl-CoA + H2O <=> (S)-3-Hydroxyisobutyryl-CoA (R04224, EC 4.2.1.17). Catalysed by enoyl-CoA hydratase: 112002213.
* (S)-3-Hydroxyisobutyryl-CoA => (S)-3-Hydroxyisobutyrate. (S)-3-Hydroxyisobutyryl-CoA + H2O <=> CoA + (S)-3-Hydroxyisobutyrate (R05064, EC 3.1.2.4). Catalysed by 3-hydroxyisobutyryl-CoA hydrolase: 112036274, 112011616, 112017655, 112038733, 112038740, 112038741, 112038745, 111995803, 112008687, 112012064, 112028214.
* (S)-3-Hydroxyisobutyrate <=> (S)-Methylmalonate semialdehyde. (S)-3-Hydroxyisobutyrate + NAD+ <=> (S)-Methylmalonate semialdehyde + NADH + H+ (R05066, EC 1.1.1.31). Catalysed by 3-hydroxyisobutyrate dehydrogenase: 112011725, 111997576, 112018400, 112036184; 3-hydroxyisobutyrate/3-hydroxypropionate dehydrogenase: 112035417, 112006083.
* (S)-Methylmalonate semialdehyde => Methylmalonate. (S)-Methylmalonate semialdehyde + NAD+ + H2O <=> Methylmalonate + NADH + H+ (R03869, EC 1.2.1.3). Catalysed by aldehyde dehydrogenase (NAD+): 112001970, 112020173, 112010329, 112010330, 112010331, 112010332, 111992689, 112015198, 112015204, 112015217, 112029378, 112019927, 112035691, 112039267; aldehyde dehydrogenase family 7 member A1: 111996661.
* Methylmalonate => (R)-Methylmalonyl-CoA. Methylmalonate + CoA + ATP <=> (R)-Methylmalonyl-CoA + AMP + Diphosphate (R03383, EC 6.2.1.-). Catalysed by malonyl-CoA/methylmalonyl-CoA synthetase: 111994248, 112019048, 111988084.
* 3-Methylcrotonyl-CoA <=> 3-Hydroxyisovaleryl-CoA. 3-Hydroxyisovaleryl-CoA <=> 3-Methylcrotonyl-CoA + H2O (R04137, EC 4.2.1.17). Catalysed by enoyl-CoA hydratase: 112002213.
* L-Valine <=> 3-Methyl-2-oxobutanoic acid. L-Valine + 2-Oxoglutarate <=> 3-Methyl-2-oxobutanoic acid + L-Glutamate (R01214, EC 2.6.1.42). Catalysed by branched-chain amino acid aminotransferase: 111996702, 111996732, 112016125, 111990233, 111990237.
* (R)-3-Amino-2-methylpropanoate <=> 2-Methyl-3-oxopropanoate. (R)-3-Amino-2-methylpropanoate + Pyruvate <=> 2-Methyl-3-oxopropanoate + L-Alanine (R02050, EC 2.6.1.40). Catalysed by alanine-glyoxylate transaminase / (R)-3-amino-2-methylpropionate-pyruvate transaminase: 112000437, 111990546, 112023895.
* 2-Methyl-3-oxopropanoate => Propanoyl-CoA. 2-Methyl-3-oxopropanoate + CoA + NAD+ <=> Propanoyl-CoA + CO2 + NADH + H+ (R00922, EC 1.2.1.27). Catalysed by malonate-semialdehyde dehydrogenase (acetylating) / methylmalonate-semialdehyde dehydrogenase: 112015066, 112015070, 111997886.
* L-Isoleucine <=> (S)-3-Methyl-2-oxopentanoic acid. L-Isoleucine + 2-Oxoglutarate <=> (S)-3-Methyl-2-oxopentanoic acid + L-Glutamate (R02199, EC 2.6.1.42). Catalysed by branched-chain amino acid aminotransferase: 111996702, 111996732, 112016125, 111990233, 111990237.

The pathway described above: Valine, leucine and isoleucine degradation - Quercus suber (cork oak)
KEGG pathway qsu00280
Class: Metabolism > Amino acid metabolism

Modules complete in this genome
* Leucine degradation, leucine => acetoacetate + acetyl-CoA (M00036)
